Organism: Trifolium pratense
Source: MapMan bin assignment (PLAZA 5.0)

Genes assigned to this bin (1):
- TPR.G35504

MapMan bin: RNA processing > organelle machinery > RNA modification > C-to-U RNA editing > PPR-type RNA editing factor activities > RNA editing factor (MEF8-group)
Identifier: 16.11.3.3.4.6
Parent bin: RNA processing > organelle machinery > RNA modification > C-to-U RNA editing > PPR-type RNA editing factor activities
